Organism: Aliterella atlantica CENA595. Proteins placed by automatic annotation (unreviewed entries).

Sub-pathway: 7,8-dihydroneopterin triphosphate from GTP
Step 1 of 1: GTP cyclohydrolase I (EC 3.5.4.16). Genes: folE (UH38_11320, A0A0D8ZTE1)
  GTP + H2O = 7,8-dihydroneopterin 3'-triphosphate + formate + H(+) [RHEA:17473]

Pathway: 7,8-dihydroneopterin triphosphate biosynthesis (cofactor biosynthesis) in Aliterella atlantica CENA595.
